MapMan bin: Protein biosynthesis > organelle machinery > plastidial ribosome > large ribosomal subunit proteome > component psRPL15
Species: Eucalyptus grandis
Database: MapMan bin assignment (PLAZA 5.0)
Identifier: 17.7.2.1.13
Parent bin: Protein biosynthesis > organelle machinery > plastidial ribosome > large ribosomal subunit proteome

Genes assigned to this bin (1):
- LOC104453791 (50S ribosomal protein L15, chloroplastic)
